Organism: Temperatibacter marinus NBRC 110045, genome GCF_031598375.1 (Alphaproteobacteria); 7 of 9 orthologous groups of one pathway present.

- UbiA, 4-hydroxybenzoate polyprenyltransferase (COG0382; EC 2.5.1.39): QGN29_RS01950 (WP_310798977.1, 311 aa)
  an all-trans-polyprenyl diphosphate + 4-hydroxybenzoate = a 4-hydroxy-3-(all-trans-polyprenyl)benzoate + diphosphate
- UbiD, 3-polyprenyl-4-hydroxybenzoate decarboxylase catalytic subunit (COG0043; EC 4.1.1.98): QGN29_RS09460 (WP_310797609.1, 502 aa)
  a 4-hydroxy-3-(all-trans-polyprenyl)benzoate + H(+) = a 2-(all-trans-polyprenyl)phenol + CO2
- UbiX, 3-polyprenyl-4-hydroxybenzoate decarboxylase partner subunit (COG0163; EC 2.5.1.129): QGN29_RS00050 (WP_310798598.1, 190 aa)
  dimethylallyl phosphate + FMNH2 = prenylated FMNH2 + phosphate
- UbiH, 2-polyprenyl-6-methoxyphenol hydroxylase (COG0654; EC 1.14.13.240): QGN29_RS03995 (WP_310799387.1, 402 aa), QGN29_RS04295 (WP_310799446.1, 559 aa), QGN29_RS04470 (WP_310799480.1, 406 aa)
  a 2-(all-trans-polyprenyl)phenol + NADPH + O2 + H(+) = a 3-(all-trans-polyprenyl)benzene-1,2-diol + NADP(+) + H2O
- AarF, Probable protein kinase of UbiI (COG0661): QGN29_RS05340 (WP_310799655.1, 513 aa)
- UbiG, 2-polyprenyl-6-hydroxyphenol methylase (COG2227; EC 2.1.1.222): QGN29_RS03020 (WP_310799194.1, 238 aa), QGN29_RS07330 (WP_310797201.1, 257 aa), QGN29_RS09095 (WP_310797538.1, 305 aa)
  a 3-(all-trans-polyprenyl)benzene-1,2-diol + S-adenosyl-L-methionine = a 2-methoxy-6-(all-trans-polyprenyl)phenol + S-adenosyl-L-homocysteine + H(+)
- COQ7, Demethoxyubiquinone hydroxylase (COG2941; EC 1.14.99.60): QGN29_RS05110 (WP_310799609.1, 194 aa)
  a 5-methoxy-2-methyl-3-(all-trans-polyprenyl)benzene-1,4-diol + AH2 + O2 = a 3-demethylubiquinol + A + H2O
Not found in this genome: UbiC (COG3161), COQ4 (COG5031)

Pathway or system: Ubiquinone biosynthesis.
